Pathway: Inositol phosphate metabolism - Formicincola oecophyllae
KEGG pathway swf00562
Organism: Formicincola oecophyllae (Prokaryotes > Bacteria > Alphaproteobacteria > Formicincola)
Derived from the reference map by orthology, which does not show that the pathway is active here.
Class: Metabolism > Carbohydrate metabolism

[Reactions]
1D-myo-Inositol 3-phosphate => myo-Inositol. 1D-myo-Inositol 3-phosphate + H2O <=> myo-Inositol + Orthophosphate (R01187, EC 3.1.3.25). Catalysed by myo-inositol-1(or 4)-monophosphatase: E3E12_00170, E3E12_01360.
Inositol 1-phosphate => myo-Inositol. Inositol 1-phosphate + H2O <=> myo-Inositol + Orthophosphate (R01185, EC 3.1.3.25). Catalysed by myo-inositol-1(or 4)-monophosphatase: E3E12_00170, E3E12_01360.
Glycerone phosphate => D-Glyceraldehyde 3-phosphate. D-Glyceraldehyde 3-phosphate <=> Glycerone phosphate (R01015, EC 5.3.1.1). Catalysed by triosephosphate isomerase (TIM): tpiA (E3E12_07135).
myo-Inositol 4-phosphate => myo-Inositol. myo-Inositol 4-phosphate + H2O <=> myo-Inositol + Orthophosphate (R01186, EC 3.1.3.25). Catalysed by myo-inositol-1(or 4)-monophosphatase: E3E12_00170, E3E12_01360.

[Compounds on the reference map, across all species]
Acetyl-CoA; D-Glucose 6-phosphate; Glycerone phosphate; D-Glyceraldehyde 3-phosphate; myo-Inositol; D-Glucuronate; 3-Oxopropanoate; D-Tagaturonate; 1,2-Diacyl-sn-glycerol; 2,4,6/3,5-Pentahydroxycyclohexanone; Inositol 1-phosphate; 1-Phosphatidyl-D-myo-inositol; Phytic acid; 1D-myo-Inositol 1,4-bisphosphate; 1D-myo-Inositol 1,3,4-trisphosphate; D-myo-Inositol 1,4,5-trisphosphate; 1D-myo-Inositol 1,3,4,5-tetrakisphosphate; 1-Phosphatidyl-1D-myo-inositol 4-phosphate; 1D-myo-Inositol 1,3,4,5,6-pentakisphosphate; myo-Inositol 4-phosphate; D-Bornesitol; L-Bornesitol; 1D-myo-Inositol 3-phosphate; D-myo-Inositol 1,3-bisphosphate; D-myo-Inositol 3,4-bisphosphate; 3D-3,5/4-Trihydroxycyclohexane-1,2-dione; 1D-myo-Inositol 1,3,4,6-tetrakisphosphate; 1D-myo-Inositol 3,4,5,6-tetrakisphosphate; 1-Phosphatidyl-1D-myo-inositol 3-phosphate; D-myo-Inositol 1,2,4,5,6-pentakisphosphate; Inositol 1,2,3,5,6-pentakisphosphate; 1-Phosphatidyl-D-myo-inositol 4,5-bisphosphate; Phosphatidylinositol-3,4,5-trisphosphate; scyllo-Inositol; 2-Deoxy-5-keto-D-gluconic acid; 2-Deoxy-5-keto-D-gluconic acid 6-phosphate; 1-Diphosinositol pentakisphosphate; 5-PP-InsP5; 1-Phosphatidyl-1D-myo-inositol 3,4-bisphosphate; 1D-myo-Inositol 1,4,5,6-tetrakisphosphate; 1-Phosphatidyl-1D-myo-inositol 3,5-bisphosphate; 1-Phosphatidyl-1D-myo-inositol 5-phosphate; 5-Deoxy-D-glucuronate; CDP-1L-myo-inositol; Bis(1L-myo-inositol)-3,1'-phosphate 1-phosphate; 1D-chiro-Inositol; 1-Keto-D-chiro-inositol; 1D-myo-Inositol 1,5-bis(diphosphate) 2,3,4,6-tetrakisphosphate; 3-Dehydro-scyllo-inosose; 5-Dehydro-L-gluconate

[Related pathways]
Glycolysis / Gluconeogenesis; Citrate cycle (TCA cycle); Pentose and glucuronate interconversions; Glycerophospholipid metabolism
